RGPD4
Organism: Homo sapiens
Evidence: text mining, prediction, high-throughput screens or automatic expansion of pathway diagrams; not curated as such by hand
Identifier: Q7Z3J3
Protein name: RanBP2-like and GRIP domain-containing protein 4

Text-mined or predicted regulation:
Transcription factors without a cited paper, each regulates transcription of RGPD4: CEBPA, CTCF, EGR1, FOS, FOXA1, GATA3, HNF4A, PRDM14, SPI1, STAT1, TFAP2C [PAZAR, DoRothEA confidence D]